One subsystem of Path2Models BMID000000141038, a genome-scale metabolic model of Frankia symbiont subsp. Datisca glomerata: 2 reactions and 1 gene.
The model assigns no subsystems; reactions are grouped by the KEGG pathway of their KEGG reaction, so a group may be only a fragment of its pathway. Arrows are two-way because the pipeline did not curate directions.

1. R02962
   H(+) + leucodopachrome <=> L-dopaquinone zwitterion  (intracellular)

2. 1,2-Benzenediol:oxygen oxidoreductase, EC 1.10.3.1, 1.14.18.1
   dioxygen + 2 L-tyrosine zwitterion <=> 2 L-dopa zwitterion  (intracellular)
   Genes: MetaCyc_GHLT_3480_MONOMER

Subsystem: Betalain biosynthesis